Tryptophan metabolism - Shewanella polaris
KEGG pathway spol00380
Organism: Shewanella polaris (Prokaryotes > Bacteria > other Gammaproteobacteria > Shewanella)
Derived from the reference map by orthology, which does not show that the pathway is active here.
Class: Metabolism > Amino acid metabolism

Reactions
- 3-Hydroxyanthranilate => Cinnavalininate. 2 3-Hydroxyanthranilate + 4 Oxygen <=> Cinnavalininate + 2 Superoxide + 2 Hydrogen peroxide + 2 H+ (R02670, EC 1.11.1.21, 1.11.1.6). Catalysed by catalase: FH971_02745; catalase-peroxidase: katG (FH971_10390).
- (Indol-3-yl)acetamide => Indole-3-acetate. (Indol-3-yl)acetamide + H2O <=> Indole-3-acetate + Ammonia (R03096, EC 3.5.1.4). Catalysed by amidase: FH971_08215.
- 2-Oxoadipate => Glutaryl-CoA. 2-Oxoadipate + CoA + NAD+ <=> Glutaryl-CoA + CO2 + NADH + H+ (R01933, EC 1.2.1.-). Catalysed by dihydrolipoyl dehydrogenase: lpdA (FH971_18935); 2-oxoglutarate dehydrogenase E2 component (dihydrolipoamide succinyltransferase): odhB (FH971_11710).
- Crotonoyl-CoA => (S)-3-Hydroxybutanoyl-CoA. (S)-3-Hydroxybutanoyl-CoA <=> Crotonoyl-CoA + H2O (R03026, EC 4.2.1.17). Catalysed by 3-hydroxyacyl-CoA dehydrogenase / enoyl-CoA hydratase / 3-hydroxybutyryl-CoA epimerase: fadJ (FH971_06480); 3-hydroxyacyl-CoA dehydrogenase / enoyl-CoA hydratase / 3-hydroxybutyryl-CoA epimerase / enoyl-CoA isomerase: fadB (FH971_00065).
- (S)-3-Hydroxybutanoyl-CoA => Acetoacetyl-CoA. (S)-3-Hydroxybutanoyl-CoA + NAD+ <=> Acetoacetyl-CoA + NADH + H+ (R01975, EC 1.1.1.35). Catalysed by 3-hydroxyacyl-CoA dehydrogenase / enoyl-CoA hydratase / 3-hydroxybutyryl-CoA epimerase: fadJ; 3-hydroxyacyl-CoA dehydrogenase / enoyl-CoA hydratase / 3-hydroxybutyryl-CoA epimerase / enoyl-CoA isomerase: fadB.
- Acetoacetyl-CoA => Acetyl-CoA. 2 Acetyl-CoA <=> CoA + Acetoacetyl-CoA (R00238, EC 2.3.1.9). Catalysed by acetyl-CoA C-acetyltransferase: FH971_09650, FH971_12980.
